# Cationic antimicrobial peptide (CAMP) resistance - Paenibacillus sabinae
KEGG pathway psab01503
Organism: Paenibacillus sabinae (Prokaryotes > Bacteria > Bacilli > Paenibacillus)
Projected from a reference pathway through KEGG orthologs, so not all of it need apply to this organism.
Class: Human Diseases > Drug resistance: antimicrobial

[Genes]
* PSAB_02640: N-acetylmuramoyl-L-alanine amidase [K01448; EC 3.5.1.28]
* PSAB_21480: N-acetylmuramoyl-L-alanine amidase CwlD [K01448; EC 3.5.1.28]
* PSAB_15575: N-acetylmuramoyl-L-alanine amidase [K01448; EC 3.5.1.28]
* PSAB_15580: N-acetylmuramoyl-L-alanine amidase [K01448; EC 3.5.1.28]
* PSAB_09970: cell wall hydrolase/autolysin [K01448; EC 3.5.1.28]
* PSAB_06125: N-acetylmuramoyl-L-alanine amidase [K01448; EC 3.5.1.28]
* PSAB_21085: cell wall hydrolase/autolysin [K01448; EC 3.5.1.28]
* PSAB_21980: trypsin-like serine protease, typically periplasmic, containing C-terminal PDZ domain [K04771; EC 3.4.21.107]
* PSAB_24015: peptidase s1 and s6 chymotrypsin/hap [K04771; EC 3.4.21.107]
* PSAB_08185: HtrA2 peptidase [K04771; EC 3.4.21.107]
* PSAB_04095: peptidase S1 and S6 chymotrypsin/Hap [K04771; EC 3.4.21.107]
* PSAB_23115: putative lysylphosphatidylglycerol synthetase [K14205; EC 2.3.2.3]
